Malonyl-CoA biosynthesis in Yoonia vestfoldensis SKA53

Class: Lipid metabolism. Proteins placed by automatic annotation (unreviewed entries).

Sub-pathway: malonyl-CoA from acetyl-CoA
Step 1 of 1: biotin carboxylase (EC 6.3.4.14). Genes: SKA53_02146 (A3V3V2)
  N(6)-biotinyl-L-lysyl-[protein] + hydrogencarbonate + ATP = N(6)-carboxybiotinyl-L-lysyl-[protein] + ADP + phosphate + H(+) [RHEA:13501]
Step 1 of 1: acetyl-CoA carboxytransferase (EC 2.1.3.15). Genes: accD (SKA53_13861, A3V4S0), accA (SKA53_14381, A3V524)
  N(6)-carboxybiotinyl-L-lysyl-[protein] + acetyl-CoA = N(6)-biotinyl-L-lysyl-[protein] + malonyl-CoA [RHEA:54728]
